Organism: Singulisphaera acidiphila DSM 18658, genome GCF_000242455.2 (Planctomycetota); 8 of 16 orthologous groups of one pathway present.

- RsmA, 16S rRNA A1518 and A1519 N6-dimethyltransferase RsmA/KsgA/DIM1 (COG0030; EC 2.1.1.182): SINAC_RS37010 (WP_015250657.1, 345 aa)
  adenosine(1518)/adenosine(1519) in 16S rRNA + 4 S-adenosyl-L-methionine = N(6)-dimethyladenosine(1518)/N(6)-dimethyladenosine(1519) in 16S rRNA + 4 S-adenosyl-L-homocysteine + 4 H(+)
- RsmB, 16S rRNA C967 or C1407 C5-methylase, RsmB/RsmF family (COG0144; EC 2.1.1.176): SINAC_RS39800 (WP_015245767.1, 401 aa)
  cytidine(967) in 16S rRNA + S-adenosyl-L-methionine = 5-methylcytidine(967) in 16S rRNA + S-adenosyl-L-homocysteine + H(+)
- RsmD, 16S rRNA G966 N2-methylase RsmD (COG0742; EC 2.1.1.171): SINAC_RS29095 (WP_015249140.1, 202 aa), SINAC_RS35845 (WP_015250431.1, 226 aa), SINAC_RS35890 (WP_015250438.1, 226 aa)
  guanosine(966) in 16S rRNA + S-adenosyl-L-methionine = N(2)-methylguanosine(966) in 16S rRNA + S-adenosyl-L-homocysteine + H(+)
- RsmE, 16S rRNA U1498 N3-methylase RsmE (COG1385; EC 2.1.1.193): SINAC_RS07545 (WP_015245090.1, 241 aa)
  uridine(1498) in 16S rRNA + S-adenosyl-L-methionine = N(3)-methyluridine(1498) in 16S rRNA + S-adenosyl-L-homocysteine + H(+)
- RsmG, 16S rRNA G527 N7-methylase RsmG (COG0357; EC 2.1.1.170): SINAC_RS16510 (WP_237722503.1, 472 aa)
  guanosine(527) in 16S rRNA + S-adenosyl-L-methionine = N(7)-methylguanosine(527) in 16S rRNA + S-adenosyl-L-homocysteine
- RmsH, 16S rRNA C1402 N4-methylase RsmH (COG0275; EC 2.1.1.199): SINAC_RS15705 (WP_015246620.1, 317 aa), SINAC_RS17505 (WP_015246961.1, 353 aa)
  cytidine(1402) in 16S rRNA + S-adenosyl-L-methionine = N(4)-methylcytidine(1402) in 16S rRNA + S-adenosyl-L-homocysteine + H(+)
- RsuA, 16S rRNA U516 or 23S rRNA U2605 pseudouridylate synthase RsuA (COG1187; EC 5.4.99.19): SINAC_RS05270 (WP_015244652.1, 196 aa), SINAC_RS38445 (WP_063633243.1, 565 aa)
  uridine(516) in 16S rRNA = pseudouridine(516) in 16S rRNA
- YbeY, 16S rRNA maturation RNase YbeY (COG0319): SINAC_RS33380 (WP_015249951.1, 174 aa)
Not found in this genome: RsmC (COG2813), RsmI (COG0313), RimM (COG0806), IMP4 (COG2136), Nop10 (COG2260), Tsr3 (COG2042), GAR1 (COG3277), RlmE (COG0293)

Pathway or system: 16S rRNA modification.
